phosphatidylcholine biosynthesis I

Organism: Streptococcus pneumoniae TIGR4
Source: SPNE170187Cyc 17.0 (computationally predicted pathway/genome database)

Steps:
1. choline + ATP => H+ + phosphocholine + ADP (EC 2.7.1.32; CHOLINE-KINASE-RXN)
   enzyme: choline kinase, encoded by SP_1269; located in cytoplasm
2. H+ + phosphocholine + CTP => CDP-choline + diphosphate (EC 2.7.7.15; 2.7.7.15-RXN)
   no enzyme is linked to this step in the database
3. a 1,2-diacyl-sn-glycerol [out] + CDP-choline [out] => a phosphatidylcholine + cytidine-5'-monophosphate + H+ (EC 2.7.8.2; RXN-5781)
   no enzyme is linked to this step in the database

Genes (1): SP_1269

Identifier: PWY3O-450
Synonyms: CDP-choline pathway
Pathway class: Phosphatidylcholine Biosynthesis
Evidence: computational
